# Pinene, camphor and geraniol degradation - Sulfolobales archaeon HS-7
KEGG pathway sahs00907
Organism: Sulfolobales archaeon HS-7 (Prokaryotes > Archaea > Thermoproteota > unclassified Sulfolobales)
Derived from the reference map by orthology, which does not show that the pathway is active here.
Class: Metabolism > Metabolism of terpenoids and polyketides

## Reactions
- 7-Methyl-3-oxo-6-octenoyl-CoA => 5-Methylhex-4-enoyl-CoA. 7-Methyl-3-oxo-6-octenoyl-CoA + CoA <=> 5-Methylhex-4-enoyl-CoA + Acetyl-CoA (R08091, EC 2.3.1.16). Catalysed by acetyl-CoA acyltransferase: HS7_10150.
- (2E)-5-Methylhexa-2,4-dienoyl-CoA => 3-Hydroxy-5-methylhex-4-enoyl-CoA. (2E)-5-Methylhexa-2,4-dienoyl-CoA + H2O <=> 3-Hydroxy-5-methylhex-4-enoyl-CoA (R08093, EC 4.2.1.17). Catalysed by enoyl-CoA hydratase: HS7_15890.
- 5-Methyl-3-oxo-4-hexenoyl-CoA => 3-Methylcrotonyl-CoA. 5-Methyl-3-oxo-4-hexenoyl-CoA + CoA <=> 3-Methylcrotonyl-CoA + Acetyl-CoA (R08095, EC 2.3.1.16). Catalysed by acetyl-CoA acyltransferase: HS7_10150.
- cis-2-Methyl-5-isopropylhexa-2,5-dienoyl-CoA => 3-Hydroxy-2,6-dimethyl-5-methylene-heptanoyl-CoA. cis-2-Methyl-5-isopropylhexa-2,5-dienoyl-CoA + H2O <=> 3-Hydroxy-2,6-dimethyl-5-methylene-heptanoyl-CoA (R06411, EC 4.2.1.17). Catalysed by enoyl-CoA hydratase: HS7_15890.
- trans-2-Methyl-5-isopropylhexa-2,5-dienoyl-CoA => 3-Hydroxy-2,6-dimethyl-5-methylene-heptanoyl-CoA. trans-2-Methyl-5-isopropylhexa-2,5-dienoyl-CoA + H2O <=> 3-Hydroxy-2,6-dimethyl-5-methylene-heptanoyl-CoA (R06412, EC 4.2.1.17). Catalysed by enoyl-CoA hydratase: HS7_15890.

## Compounds on the reference map, across all species
Acetyl-CoA; 2-Methylpropanoyl-CoA; (+)-Camphor; (-)-Camphor; 3-(4-Methylpent-3-en-1-yl)pent-2-enedioyl-CoA; Geranial; Geraniol; Geranoyl-CoA; alpha-Pinene-oxide; 5-Oxo-1,2-campholide; (+)-Bornane-2,5-dione; 3-Methylcrotonyl-CoA; (+)-exo-5-Hydroxycamphor; (Z)-2-Methyl-5-isopropylhexa-2,5-dienal; 3-Hydroxy-3-(4-methylpent-3-en-1-yl)glutaryl-CoA; [(1R)-2,2,3-Trimethyl-5-oxocyclopent-3-enyl]acetyl-CoA; cis-Citral; (R)-(+)-Citronellal; beta-Citronellol; Nerol; alpha-Pinene; Pinocarvone; (S)-(-)-Citronellal; (-)-Citronellol; Myrtenol; Myrtenal; Myrtenic acid; Pinocarveol; trans-2-Methyl-5-isopropylhexa-2,5-dienal; trans-2-Methyl-5-isopropylhexa-2,5-dienoic acid; cis-2-Methyl-5-isopropylhexa-2,5-dienoic acid; trans-2-Methyl-5-isopropylhexa-2,5-dienoyl-CoA; cis-2-Methyl-5-isopropylhexa-2,5-dienoyl-CoA; 3-Hydroxy-2,6-dimethyl-5-methylene-heptanoyl-CoA; 2,6-Dimethyl-5-methylene-3-oxo-heptanoyl-CoA; 3-Isopropylbut-3-enoyl-CoA; 3-Isopropyl-3-butenoic acid; Geranic acid; Citronellate; Citronellyl-CoA; trans-Geranyl-CoA; 7-Methyl-3-oxo-6-octenoyl-CoA; (2E)-5-Methylhexa-2,4-dienoyl-CoA; 3-Hydroxy-5-methylhex-4-enoyl-CoA; 5-Methylhex-4-enoyl-CoA; 5-Methyl-3-oxo-4-hexenoyl-CoA; [(1R)-2,2,3-Trimethyl-5-oxocyclopent-3-enyl]acetate; Bornane-2,6-dione; [(2R)-3,3,4-Trimethyl-6-oxo-3,6-dihydro-1H-pyran-2-yl]acetyl-CoA; (+)-6-exo-Hydroxycamphor; (+)-6-endo-Hydroxycamphor; [(1S)-4-Hydroxy-2,2,3-trimethylcyclopent-3-enyl]acetate; (-)-Bornane-2,5-dione; (-)-5-Oxo-1,2-campholide; (-)-3-exo-Hydroxycamphor

## Related pathways
- Valine, leucine and isoleucine degradation
